Organism: Gossypium tomentosum. Proteins placed by automatic annotation (unreviewed entries).

Sub-pathway: D-ribose 5-phosphate from beta-D-ribopyranose
Step 2 of 2: ribokinase (EC 2.7.1.15). Genes: ES332_D08G291200v1 (A0A5D2K1Q0), ES332_A08G276400v1 (A0A5D2PLB8)
  D-ribose + ATP = D-ribose 5-phosphate + ADP + H(+) [RHEA:13697]

Pathway: D-ribose degradation (carbohydrate metabolism) in Gossypium tomentosum.
